Glycine, serine and threonine metabolism - Dermatophilus congolensis
KEGG pathway dco00260
Organism: Dermatophilus congolensis (Prokaryotes > Bacteria > Actinomycetota > Dermatophilus)
Projected from a reference pathway through KEGG orthologs, so not all of it need apply to this organism.
Class: Metabolism > Amino acid metabolism

Threonine biosynthesis, aspartate => homoserine => threonine (module M00018, complete in this genome)
(1) L-Aspartate => 4-Phospho-L-aspartate. ATP + L-Aspartate <=> ADP + 4-Phospho-L-aspartate (R00480, EC 2.7.2.4). Catalysed by aspartate kinase: lysC (SAMEA4475696_0602).
(2) 4-Phospho-L-aspartate => L-Aspartate 4-semialdehyde. L-Aspartate 4-semialdehyde + Orthophosphate + NADP+ <=> 4-Phospho-L-aspartate + NADPH + H+ (R02291, EC 1.2.1.11). Catalysed by aspartate-semialdehyde dehydrogenase: asd (SAMEA4475696_0215).
(3) L-Aspartate 4-semialdehyde <=> L-Homoserine. L-Homoserine + NAD+ <=> L-Aspartate 4-semialdehyde + NADH + H+ (R01773, EC 1.1.1.3). Catalysed by homoserine dehydrogenase: hom (SAMEA4475696_0939). Alternatively: L-Homoserine + NADP+ <=> L-Aspartate 4-semialdehyde + NADPH + H+ (R01775, EC 1.1.1.3). Catalysed by homoserine dehydrogenase: hom.
(4) L-Homoserine => O-Phospho-L-homoserine. ATP + L-Homoserine <=> ADP + O-Phospho-L-homoserine (R01771, EC 2.7.1.39). Catalysed by homoserine kinase: thrB (SAMEA4475696_0940).
(5) O-Phospho-L-homoserine => L-Threonine. O-Phospho-L-homoserine + H2O <=> L-Threonine + Orthophosphate (R01466, EC 4.2.3.1). Catalysed by threonine synthase: thrC (SAMEA4475696_1947).

Betaine biosynthesis, choline => betaine (module M00555, complete in this genome)
(1) Choline => Betaine aldehyde. Choline + Acceptor <=> Betaine aldehyde + Reduced acceptor (R01025, EC 1.1.99.1). Catalysed by choline dehydrogenase: betA_2 (SAMEA4475696_1217).
(2) Betaine aldehyde => Betaine. Betaine aldehyde + NAD+ + H2O <=> Betaine + NADH + 2 H+ (R02565, EC 1.2.1.8). Catalysed by betaine-aldehyde dehydrogenase: prr (SAMEA4475696_0861), gbsA (SAMEA4475696_1216). Alternatively: Betaine aldehyde + NADP+ + H2O <=> Betaine + NADPH + 2 H+ (R02566, EC 1.2.1.8). Catalysed by betaine-aldehyde dehydrogenase: prr, gbsA.

Glycine cleavage system (module M00621, complete in this genome)
(1) Glycine + Lipoylprotein <=> [Protein]-S8-aminomethyldihydrolipoyllysine + CO2 (R03425, EC 1.4.4.2). Catalysed by glycine cleavage system P protein (glycine dehydrogenase): gcvP (SAMEA4475696_1672).
(2) [Protein]-S8-aminomethyldihydrolipoyllysine + Tetrahydrofolate <=> Dihydrolipoylprotein + 5,10-Methylenetetrahydrofolate + Ammonia (R04125, EC 2.1.2.10). Catalysed by glycine cleavage system T protein (aminomethyltransferase): gcvT_2 (SAMEA4475696_1830).
(3) Dihydrolipoylprotein => Lipoylprotein. Dihydrolipoylprotein + NAD+ <=> Lipoylprotein + NADH + H+ (R03815, EC 1.8.1.4). Catalysed by dihydrolipoyl dehydrogenase: pdhD (SAMEA4475696_1251), lpd (SAMEA4475696_1979).
(4) From the substrate of step 2: Glycine + Tetrahydrofolate => Ammonia + 5,10-Methylenetetrahydrofolate. Glycine + Tetrahydrofolate + NAD+ <=> 5,10-Methylenetetrahydrofolate + Ammonia + CO2 + NADH + H+ (R01221, EC 1.4.1.27). Catalysed by glycine cleavage system P protein (glycine dehydrogenase): gcvP; dihydrolipoyl dehydrogenase: pdhD, lpd; glycine cleavage system T protein (aminomethyltransferase): gcvT_2; glycine cleavage system H protein: gcvH (SAMEA4475696_1667).

Further reactions
  Glycine <=> L-Serine. 5,10-Methylenetetrahydrofolate + Glycine + H2O <=> Tetrahydrofolate + L-Serine (R00945, EC 2.1.2.1). Catalysed by glycine hydroxymethyltransferase: glyA (SAMEA4475696_1013).
  L-Serine => Pyruvate. L-Serine <=> Pyruvate + Ammonia (R00220, EC 4.3.1.17). Catalysed by L-serine dehydratase: sdaA (SAMEA4475696_0068).
  Betaine => N,N-Dimethylglycine. Betaine + L-Homocysteine <=> N,N-Dimethylglycine + L-Methionine (R02821, EC 2.1.1.5). Catalysed by betaine-homocysteine S-methyltransferase: metH_1 (SAMEA4475696_1438).
  L-Threonine <=> Glycine. L-Threonine <=> Glycine + Acetaldehyde (R00751, EC 4.1.2.48). Catalysed by threonine aldolase: ltaE_1 (SAMEA4475696_0856), ltaE_2 (SAMEA4475696_0910).
  Glycine <=> L-Allothreonine. L-Allothreonine <=> Glycine + Acetaldehyde (R06171, EC 4.1.2.48). Catalysed by threonine aldolase: ltaE_1, ltaE_2.
  D-Serine <=> Pyruvate. D-Serine <=> Pyruvate + Ammonia (R00221, EC 4.3.1.18). Catalysed by D-serine dehydratase: dsdA (SAMEA4475696_1531).
  L-Serine => L-Tryptophan. L-Serine + Indoleglycerol phosphate <=> L-Tryptophan + D-Glyceraldehyde 3-phosphate + H2O (R02722, EC 4.2.1.20). Catalysed by tryptophan synthase alpha chain: trpA (SAMEA4475696_1818); tryptophan synthase beta chain: trpB (SAMEA4475696_1819).
  D-Glycerate => 2-Phospho-D-glycerate. D-Glycerate + ATP <=> 2-Phospho-D-glycerate + ADP (R08572, EC 2.7.1.165). Catalysed by glycerate 2-kinase: glxK_1 (SAMEA4475696_0787), glxK_2 (SAMEA4475696_1924).
  2-Phospho-D-glycerate <=> 3-Phospho-D-glycerate (R01518, EC 5.4.2.11). Catalysed by 2,3-bisphosphoglycerate-dependent phosphoglycerate mutase: gpmA_1 (SAMEA4475696_0883).

Modules complete in this genome
  Threonine biosynthesis, aspartate => homoserine => threonine (M00018)
  Betaine biosynthesis, choline => betaine (M00555)
  Glycine cleavage system (M00621)
